Integrated stress response (ISR) signaling pathway - Candidatus Annandia pinicola
KEGG pathway apin04156
Organism: Candidatus Annandia pinicola (Prokaryotes > Bacteria > Enterobacteria > Annandia)
Genes are placed on KEGG's reference pathway by orthology. The organism may not use every step.
Only part of this genome's gene assignments is listed here.
Class: Cellular Processes > Cell growth and death

Genes:
  dnaK (GFK87_00343): molecular chaperone DnaK [K04043]
  groL (GFK87_00327): chaperonin GroEL [K04077; EC 5.6.1.7]
  htpG (GFK87_00124): molecular chaperone HtpG [K04079]
